# Aminobenzoate degradation - Qipengyuania psychrotolerans
KEGG pathway qps00627
Organism: Qipengyuania psychrotolerans (Prokaryotes > Bacteria > Alphaproteobacteria > Qipengyuania)
The steps and any description are KEGG's general ones. This genome's genes are matched to them by orthology.
Class: Metabolism > Xenobiotics biodegradation and metabolism

## Reactions
  Crotonoyl-CoA => (S)-3-Hydroxybutanoyl-CoA. (S)-3-Hydroxybutanoyl-CoA <=> Crotonoyl-CoA + H2O (R03026, EC 4.2.1.17). Catalysed by enoyl-CoA hydratase: K3166_01770.
  Thiobenzamide => Thiobenzamide S-oxide. Thiobenzamide + Oxygen + NADPH + H+ <=> Thiobenzamide S-oxide + NADP+ + H2O (R07836, EC 1.14.13.-). Catalysed by monooxygenase: K3166_01955.
  Thiobenzamide S-oxide => Thiobenzamide S,S-dioxide. Thiobenzamide S-oxide + NADPH + H+ + Oxygen <=> Thiobenzamide S,S-dioxide + NADP+ + H2O (R07837, EC 1.14.13.-). Catalysed by monooxygenase: K3166_01955.
  Benzonitrile => Benzoate. Benzonitrile + 2 H2O <=> Benzoate + Ammonia (R05591, EC 3.5.5.1). Catalysed by nitrilase: K3166_05095.
  Benzamide => Benzoate. Benzamide + H2O <=> Benzoate + Ammonia (R05590, EC 3.5.1.4). Catalysed by amidase: K3166_02405, K3166_07270.
